L-isoleucine biosynthesis in Pyrodictium delaneyi

Class: Amino-acid biosynthesis. Proteins placed by automatic annotation (unreviewed entries).

Sub-pathway: L-isoleucine from 2-oxobutanoate
Step 1 of 4: acetolactate synthase (EC 2.2.1.6). Genes: Pdsh_03865 (A0A0P0N5H5)
  2 pyruvate + H(+) = (2S)-2-acetolactate + CO2 [RHEA:25249]
Step 2 of 4: ketol-acid reductoisomerase (NADP(+)) (EC 1.1.1.86); ketol-acid reductoisomerase [NAD(P)(+)] (EC 1.1.1.383); ketol-acid reductoisomerase (NAD(+)) (EC 1.1.1.382). Genes: ilvC (Pdsh_03875, A0A0P0N5B2)
  (2R)-2,3-dihydroxy-3-methylbutanoate + NADP(+) = (2S)-2-acetolactate + NADPH + H(+) [RHEA:22068]
  (2R,3R)-2,3-dihydroxy-3-methylpentanoate + NADP(+) = (S)-2-ethyl-2-hydroxy-3-oxobutanoate + NADPH + H(+) [RHEA:13493]
  (2R)-2,3-dihydroxy-3-methylbutanoate + NAD(+) = (2S)-2-acetolactate + NADH + H(+) [RHEA:30627]
Step 3 of 4: dihydroxy-acid dehydratase (EC 4.2.1.9). Genes: ilvD (Pdsh_03880, A0A0P0N5Q7)
  (2R,3R)-2,3-dihydroxy-3-methylpentanoate = (S)-3-methyl-2-oxopentanoate + H2O [RHEA:27694]
  (2R)-2,3-dihydroxy-3-methylbutanoate = 3-methyl-2-oxobutanoate + H2O [RHEA:24809]

Not placed at a step:
Other members. Genes: Pdsh_01880 (A0A211YS86)
